Organism: Mus musculus (translated from human by orthology)

Regulation collected from pathway and interaction resources:
- Ar (Androgen receptor) regulates transcription of [this gene product] [HTRIdb; PMID 20610535]
- Sp1 induces transcription of [this gene product] [ENCODE-distal, ExTRI, GEREDB, NTNU.Curated; PMID 15854045]
- Sp3 (Transcription factor Sp3) induces transcription of [this gene product] [ExTRI, GEREDB, NTNU.Curated; PMID 15854045]

Target: Padi2
Identifier: Q08642
Protein name: Protein-arginine deiminase type-2